Serotonin biosynthesis in Anopheles minimus

Class: Aromatic compound metabolism. Proteins placed by automatic annotation (unreviewed entries).

Sub-pathway: serotonin from L-tryptophan
Step 1 of 2: tryptophan 5-monooxygenase (EC 1.14.16.4). Genes: AMIN010923 (A0A182WKJ5)
  (6R)-L-erythro-5,6,7,8-tetrahydrobiopterin + L-tryptophan + O2 = 5-hydroxy-L-tryptophan + (4aS,6R)-4a-hydroxy-L-erythro-5,6,7,8-tetrahydrobiopterin [RHEA:16709]
